EMBL GEMs Pseudomonas fuscovaginae LMG 2158: Amino Acid Metabolism
Organism: Pseudomonas fuscovaginae LMG 2158
4 reactions and 4 genes.
The model file names no subsystems; reactions are grouped by the subsystem or pathway that their identifiers have in BiGG, VMH, KEGG or MetaCyc, so a group may be only a fragment of its pathway.

reaction | equation | compartment | EC | gene rule | PMID
CSPMDDH: Carboxyspermidine dehydrogenase | L-Aspartate 4-semialdehyde + H+ + NADPH + Putrescine -> H2O + NADP+ + Carboxyspermidine | cytosol | 1.5.1.43 | BLU37_RS19360 | -
CSPMDDC: Carboxynorspermidine decarboxylase | H+ + Carboxyspermidine -> CO2 + Spermidine | cytosol | 4.1.1.96 | WP_019361938.1 | -
ORNTAC: Ornithine transacetylase | N2-Acetyl-L-ornithine + L-Glutamate <-> N-Acetyl-L-glutamate + Ornithine | cytosol | 2.3.1.35 | WP_010449347.1 | -
STPT1: Phosphoserine:homoserine phosphotransferase | L-Homoserine + O-Phospho-L-serine -> O-Phospho-L-homoserine + L-Serine | cytosol | - | yrfG | -